(R)-pantothenate biosynthesis in Simplicispira metamorpha

Class: Cofactor biosynthesis. Proteins placed by automatic annotation (unreviewed entries).

Sub-pathway: (R)-pantoate from 3-methyl-2-oxobutanoate
Step 1 of 2: 3-methyl-2-oxobutanoate hydroxymethyltransferase (EC 2.1.2.11). Genes: panB (EV674_10381, A0A4R2NEY6)
  (6R)-5,10-methylene-5,6,7,8-tetrahydrofolate + 3-methyl-2-oxobutanoate + H2O = 2-dehydropantoate + (6S)-5,6,7,8-tetrahydrofolate [RHEA:11824]

Sub-pathway: beta-alanine from L-aspartate
Step 1 of 1: aspartate 1-decarboxylase (EC 4.1.1.11). Genes: panD (EV674_10387, A0A4R2NF29)
  L-aspartate + H(+) = beta-alanine + CO2 [RHEA:19497]

Sub-pathway: (R)-pantothenate from (R)-pantoate and beta-alanine
Step 1 of 1: pantoate--beta-alanine ligase (AMP-forming) (EC 6.3.2.1). Genes: panC (EV674_10380, A0A4R2NF35)
  (R)-pantoate + beta-alanine + ATP = (R)-pantothenate + AMP + diphosphate + H(+) [RHEA:10912]
